IMP biosynthesis via de novo pathway in Halalkalibacter krulwichiae

Class: Purine metabolism. Proteins placed by automatic annotation (unreviewed entries).

Sub-pathway: IMP from 5-formamido-1-(5-phospho-D-ribosyl)imidazole-4-carboxamide
Step 1 of 1: IMP cyclohydrolase (EC 3.5.4.10); phosphoribosylaminoimidazolecarboxamide formyltransferase (EC 2.1.2.3). Genes: purH (BkAM31D_01955, A0A1Y9THH7)
  IMP + H2O = 5-formamido-1-(5-phospho-D-ribosyl)imidazole-4-carboxamide [RHEA:18445]
  (6R)-10-formyltetrahydrofolate + 5-amino-1-(5-phospho-beta-D-ribosyl)imidazole-4-carboxamide = 5-formamido-1-(5-phospho-D-ribosyl)imidazole-4-carboxamide + (6S)-5,6,7,8-tetrahydrofolate [RHEA:22192]

Sub-pathway: N(1)-(5-phospho-D-ribosyl)glycinamide from 5-phospho-alpha-D-ribose 1-diphosphate
Step 1 of 2: amidophosphoribosyltransferase (EC 2.4.2.14). Genes: purF (BkAM31D_01940, A0A1X9M7Q0)
  5-phospho-beta-D-ribosylamine + L-glutamate + diphosphate = 5-phospho-alpha-D-ribose 1-diphosphate + L-glutamine + H2O [RHEA:14905]
Step 2 of 2: phosphoribosylamine--glycine ligase (EC 6.3.4.13). Genes: purD (BkAM31D_01960, A0A1Y9THI0)
  5-phospho-beta-D-ribosylamine + glycine + ATP = N(1)-(5-phospho-beta-D-ribosyl)glycinamide + ADP + phosphate + H(+) [RHEA:17453]

Sub-pathway: N(2)-formyl-N(1)-(5-phospho-D-ribosyl)glycinamide from N(1)-(5-phospho-D-ribosyl)glycinamide (10-formyl THF route)
Step 1 of 1: phosphoribosylglycinamide formyltransferase 1 (EC 2.1.2.2). Genes: purN (BkAM31D_01950, A0A1X9M5J0)
  N(1)-(5-phospho-beta-D-ribosyl)glycinamide + (6R)-10-formyltetrahydrofolate = N(2)-formyl-N(1)-(5-phospho-beta-D-ribosyl)glycinamide + (6S)-5,6,7,8-tetrahydrofolate + H(+) [RHEA:15053]

Sub-pathway: 5-amino-1-(5-phospho-D-ribosyl)imidazole from N(2)-formyl-N(1)-(5-phospho-D-ribosyl)glycinamide
Step 1 of 2: phosphoribosylformylglycinamidine synthase (EC 6.3.5.3). Genes: purL (BkAM31D_01935, A0A1X9M937), purS (BkAM31D_01925, A0A1X9MAV3)
  N(2)-formyl-N(1)-(5-phospho-beta-D-ribosyl)glycinamide + L-glutamine + ATP + H2O = 2-formamido-N(1)-(5-O-phospho-beta-D-ribosyl)acetamidine + L-glutamate + ADP + phosphate + H(+) [RHEA:17129]
Step 1 of 2: phosphoribosylformylglycinamidine synthase (EC 6.3.5.3); glutaminase (EC 3.5.1.2). Genes: purQ (BkAM31D_01930, A0A1X9ME42)
  N(2)-formyl-N(1)-(5-phospho-beta-D-ribosyl)glycinamide + L-glutamine + ATP + H2O = 2-formamido-N(1)-(5-O-phospho-beta-D-ribosyl)acetamidine + L-glutamate + ADP + phosphate + H(+) [RHEA:17129]
  L-glutamine + H2O = L-glutamate + NH4(+) [RHEA:15889]
Step 2 of 2: phosphoribosylformylglycinamidine cyclo-ligase (EC 6.3.3.1). Genes: purM (BkAM31D_01945, A0A1Y9THH9)
  2-formamido-N(1)-(5-O-phospho-beta-D-ribosyl)acetamidine + ATP = 5-amino-1-(5-phospho-beta-D-ribosyl)imidazole + ADP + phosphate + H(+) [RHEA:23032]

Sub-pathway: 5-amino-1-(5-phospho-D-ribosyl)imidazole-4-carboxylate from 5-amino-1-(5-phospho-D-ribosyl)imidazole (N5-CAIR route)
Step 1 of 2: 5-(carboxyamino)imidazole ribonucleotide synthase (EC 6.3.4.18). Genes: purK (BkAM31D_01910, A0A1Y9THJ2)
  5-amino-1-(5-phospho-beta-D-ribosyl)imidazole + hydrogencarbonate + ATP = 5-carboxyamino-1-(5-phospho-D-ribosyl)imidazole + ADP + phosphate + 2 H(+) [RHEA:19317]
Step 2 of 2: 5-(carboxyamino)imidazole ribonucleotide mutase (EC 5.4.99.18). Genes: purE (BkAM31D_01905, A0A1Y9THJ0)
  5-carboxyamino-1-(5-phospho-D-ribosyl)imidazole + H(+) = 5-amino-1-(5-phospho-D-ribosyl)imidazole-4-carboxylate [RHEA:13193]

Sub-pathway: 5-amino-1-(5-phospho-D-ribosyl)imidazole-4-carboxamide from 5-amino-1-(5-phospho-D-ribosyl)imidazole-4-carboxylate
Step 1 of 2: phosphoribosylaminoimidazolesuccinocarboxamide synthase (EC 6.3.2.6). Genes: purC (BkAM31D_01920, A0A1X9M7W8)
  5-amino-1-(5-phospho-D-ribosyl)imidazole-4-carboxylate + L-aspartate + ATP = (2S)-2-[5-amino-1-(5-phospho-beta-D-ribosyl)imidazole-4-carboxamido]succinate + ADP + phosphate + 2 H(+) [RHEA:22628]
Step 2 of 2: adenylosuccinate lyase (EC 4.3.2.2). Genes: purB (BkAM31D_01915, A0A1Y9THH6)
  (2S)-2-[5-amino-1-(5-phospho-beta-D-ribosyl)imidazole-4-carboxamido]succinate = 5-amino-1-(5-phospho-beta-D-ribosyl)imidazole-4-carboxamide + fumarate [RHEA:23920]
  N(6)-(1,2-dicarboxyethyl)-AMP = fumarate + AMP [RHEA:16853]

Sub-pathway: formate from 10-formyl-5,6,7,8-tetrahydrofolate
Step 1 of 1: formyltetrahydrofolate deformylase (EC 3.5.1.10). Genes: purU (BkAM31D_19065, A0A1X9MEA9)
  (6R)-10-formyltetrahydrofolate + H2O = (6S)-5,6,7,8-tetrahydrofolate + formate + H(+) [RHEA:19833]
